# Photosynthesis > photophosphorylation > photosystem I > assembly and maintenance > assembly factor (PSA2)

Organism: Chenopodium quinoa
Source: MapMan bin assignment (MapMan store resource 546)

Genes assigned to this bin (2):
- aur62019207-ra
- aur62000037-ra

Identifier: 1.1.4.3.7
Parent bin: Photosynthesis > photophosphorylation > photosystem I > assembly and maintenance
